EMBL GEMs Dysgonomonas gadei ATCC BAA 286: Fatty Acid Metabolism
Organism: Dysgonomonas gadei ATCC BAA 286
3 reactions.
The model file names no subsystems; reactions are grouped by the subsystem or pathway that their identifiers have in BiGG, VMH, KEGG or MetaCyc, so a group may be only a fragment of its pathway.

reaction | equation | compartment | EC | gene rule | PMID
Palmitoyl CoA desaturase  n C160CoA   n C161CoA | H+ + NADPH + O2 + Palmitoyl-CoA (n-C16:0CoA) -> 2 H2O + Hexadecenoyl-CoA (n-C16:1CoA) + NADP+ | cytosol | 1.14.19.1 | - | -
FAS200 | 3 H+ + Malonyl-CoA + 2 NADPH + Octadecanoate (n-C18:0) -> CO2 + CoA + H2O + 2 NADP+ + Arachidic acid | cytosol | - | - | -
PLCD | H2O + Phosphatidyl 1D myo inositol -> 1,2-Diacyl-sn-glycerol (dihexadecanoyl, n-C16:0) + H+ + 1D-myo-Inositol 1-phosphate | cytosol | - | - | -